L-tryptophan biosynthesis in Sporocytophaga myxococcoides

Class: Amino-acid biosynthesis. Proteins placed by automatic annotation (unreviewed entries).

Sub-pathway: L-tryptophan from chorismate
Step 2 of 5: anthranilate phosphoribosyltransferase (EC 2.4.2.18). Genes: trpD (MYP_1785, A0A098LDN0)
  N-(5-phospho-beta-D-ribosyl)anthranilate + diphosphate = 5-phospho-alpha-D-ribose 1-diphosphate + anthranilate [RHEA:11768]
Step 3 of 5: phosphoribosylanthranilate isomerase (EC 5.3.1.24). Genes: MYP_774 (A0A098LAS2), trpF (MYP_1787, A0A098LDN6)
  N-(5-phospho-beta-D-ribosyl)anthranilate = 1-(2-carboxyphenylamino)-1-deoxy-D-ribulose 5-phosphate [RHEA:21540]
Step 4 of 5: indole-3-glycerol-phosphate synthase (EC 4.1.1.48). Genes: trpC (MYP_1786, A0A098LE76)
  1-(2-carboxyphenylamino)-1-deoxy-D-ribulose 5-phosphate + H(+) = (1S,2R)-1-C-(indol-3-yl)glycerol 3-phosphate + CO2 + H2O [RHEA:23476]
Step 5 of 5: tryptophan synthase (EC 4.2.1.20). Genes: trpA (MYP_1789, A0A098LC71), trpB (MYP_1788, A0A098LC74)
  (1S,2R)-1-C-(indol-3-yl)glycerol 3-phosphate + L-serine = D-glyceraldehyde 3-phosphate + L-tryptophan + H2O [RHEA:10532]
